One subsystem of 2763668.3 (emmamglass/ProbioticsAndWomensHealth), a genome-scale metabolic model of Jutongia huaianensis: 7 reactions and 10 genes.
The model file names no subsystems; reactions are grouped by the subsystem or pathway that their identifiers have in BiGG, VMH, KEGG or MetaCyc, so a group may be only a fragment of its pathway.
Identifiers like bprs:CK3_06440 are KEGG genes, often of other species, which seem to stand in for this genome's matching genes.

reaction | equation | compartment | EC | gene rule | PMID
Fumarate Hydratase | L-Malate <=> Fumarate + H2O | cytosol | 4.2.1.2 | bprs:CK3_06440 or acac:EYQ97_17535 | -
Complex_II | Q + Succinate <=> QH2 + Fumarate | cytosol | 1.3.5.1 | caba:SBC2_75270 or amt:Amet_1348 or sutt:SUTMEG_06560 | -
Citrate Synthase | H2O + Acetyl-CoA + Oxaloacetate => CoA + H+ + Citrate | cytosol | 2.3.3.1, 2.3.3.16, 2.3.3.3 | ded:DHBDCA_p2801 or eel:EUBELI_00356 | -
Aconitate Hydratase | Citrate <=> H2O + cis-Aconitate | cytosol | 4.2.1.3, 4.2.1.4 | hyf:DTO96_101282 or anr:Ana3638_16505 | -
Aconitate Hydratase, Cytoplasmic, Putative / Citrate Hydro-Lyase/Aconitase, Putative | cis-Aconitate + H2O <=> Isocitrate | cytosol | 4.2.1.3 | hyf:DTO96_101282 or anr:Ana3638_16505 | -
Isocitrate:Nadp+ Oxidoreductase | Isocitrate + NADP <=> NADPH + H+ + Oxalosuccinate | cytosol | 1.1.1.42 | bprl:CL2_24360 | -
IDH (ambiguous) | Oxalosuccinate + H+ => CO2 + 2-Oxoglutarate | cytosol | 1.1.1.42, 4.1.1.- | bprl:CL2_24360 | -

Subsystem: Citrate cycle (TCA cycle)